A KEGG organism pathway
Organism: Chlamydia poikilotherma (Prokaryotes > Bacteria > Chlamydiota > Chlamydia)
Derived from the reference map by orthology, which does not show that the pathway is active here.

Reaction sequence 1
1. D-Fructose 6-phosphate => D-Glucosamine 6-phosphate. L-Glutamine + D-Fructose 6-phosphate <=> L-Glutamate + D-Glucosamine 6-phosphate (R00768, EC 2.6.1.16). Catalysed by glutamine---fructose-6-phosphate transaminase (isomerizing): glmS (C834K_0812).
2. D-Glucosamine 6-phosphate <=> alpha-D-Glucosamine 1-phosphate. alpha-D-Glucosamine 1-phosphate <=> D-Glucosamine 6-phosphate (R02060, EC 5.4.2.10). Catalysed by phosphoglucosamine mutase: glmM (C834K_0813).
3. alpha-D-Glucosamine 1-phosphate => N-Acetyl-alpha-D-glucosamine 1-phosphate. Acetyl-CoA + alpha-D-Glucosamine 1-phosphate <=> CoA + N-Acetyl-alpha-D-glucosamine 1-phosphate (R05332, EC 2.3.1.157). Catalysed by glucosamine-1-phosphate N-acetyltransferase: glmU (C834K_1038).
4. N-Acetyl-alpha-D-glucosamine 1-phosphate => UDP-N-acetyl-alpha-D-glucosamine. UTP + N-Acetyl-alpha-D-glucosamine 1-phosphate <=> Diphosphate + UDP-N-acetyl-alpha-D-glucosamine (R00416, EC 2.7.7.23). Catalysed by UDP-N-acetylglucosamine/UDP-N-acetylgalactosamine diphosphorylase: C834K_0938.

Reaction sequence 2
1. D-Fructose 6-phosphate => D-Glucosamine 6-phosphate. Reaction R00768 (glmS), as in step 1 of reaction sequence 1.
2. D-Glucosamine 6-phosphate <=> alpha-D-Glucosamine 1-phosphate. Reaction R02060 (glmM), as in step 2 of reaction sequence 1.
3. alpha-D-Glucosamine 1-phosphate => N-Acetyl-alpha-D-glucosamine 1-phosphate. Reaction R05332 (glmU), as in step 3 of reaction sequence 1.
4. N-Acetyl-alpha-D-glucosamine 1-phosphate => UDP-N-acetyl-alpha-D-glucosamine. Reaction R00416 (C834K_0938), as in step 4 of reaction sequence 1.
5. UDP-N-acetyl-alpha-D-glucosamine => UDP-N-acetyl-3-(1-carboxyvinyl)-D-glucosamine. Phosphoenolpyruvate + UDP-N-acetyl-alpha-D-glucosamine <=> UDP-N-acetyl-3-(1-carboxyvinyl)-D-glucosamine + Orthophosphate (R00660, EC 2.5.1.7). Catalysed by UDP-N-acetylglucosamine 1-carboxyvinyltransferase: murA (C834K_0184).
6. UDP-N-acetyl-3-(1-carboxyvinyl)-D-glucosamine => UDP-N-acetylmuramate. UDP-N-acetylmuramate + NAD+ <=> UDP-N-acetyl-3-(1-carboxyvinyl)-D-glucosamine + NADH + H+ (R03191, EC 1.3.1.98). Catalysed by UDP-N-acetylmuramate dehydrogenase: murB (C834K_0797). Alternatively: UDP-N-acetylmuramate + NADP+ <=> UDP-N-acetyl-3-(1-carboxyvinyl)-D-glucosamine + NADPH + H+ (R03192, EC 1.3.1.98). Catalysed by UDP-N-acetylmuramate dehydrogenase: murB.

Further reactions
* N-Acetyl-alpha-D-galactosamine 1-phosphate <=> UDP-N-acetyl-D-galactosamine. UTP + N-Acetyl-alpha-D-galactosamine 1-phosphate <=> Diphosphate + UDP-N-acetyl-D-galactosamine (R10183, EC 2.7.7.83). Catalysed by UDP-N-acetylglucosamine/UDP-N-acetylgalactosamine diphosphorylase: C834K_0938.
* D-Mannose 6-phosphate <=> D-Mannose 1-phosphate (R01818, EC 5.4.2.8). Catalysed by phosphomannomutase: pgcA (C834K_0365).
* alpha-D-Glucose 6-phosphate <=> beta-D-Fructose 6-phosphate (R02740, EC 5.3.1.9). Catalysed by glucose-6-phosphate isomerase: pgi (C834K_0757).
* alpha-D-Glucose 6-phosphate <=> D-Fructose 6-phosphate (R13199, EC 5.3.1.9). Catalysed by glucose-6-phosphate isomerase: pgi.
* D-Glucose 1-phosphate <=> ADP-glucose. ATP + D-Glucose 1-phosphate <=> Diphosphate + ADP-glucose (R00948, EC 2.7.7.27). Catalysed by glucose-1-phosphate adenylyltransferase: glgC (C834K_0142).

Name of this pathway: Amino sugar and nucleotide sugar metabolism - Chlamydia poikilotherma
KEGG pathway chla00520
Class: Metabolism > Glycan biosynthesis and metabolism

Modules complete in this genome
* UDP-GlcNAc biosynthesis, prokaryotes, Fru-6P => UDP-GlcNAc (M00909)
